Organism: Rhodococcus oxybenzonivorans. Proteins placed by automatic annotation (unreviewed entries).

Sub-pathway: L-glutamate 5-semialdehyde from L-glutamate
Step 1 of 2: glutamate 5-kinase (EC 2.7.2.11). Genes: proB (CBI38_11300, A0A2S2BU58)
  L-glutamate + ATP = L-glutamyl 5-phosphate + ADP [RHEA:14877]
Step 2 of 2: glutamate-5-semialdehyde dehydrogenase (EC 1.2.1.41). Genes: proA (CBI38_11350, A0A2S2BTY3)
  L-glutamate 5-semialdehyde + phosphate + NADP(+) = L-glutamyl 5-phosphate + NADPH + H(+) [RHEA:19541]

Sub-pathway: L-proline from L-glutamate 5-semialdehyde
Step 1 of 1: pyrroline-5-carboxylate reductase (EC 1.5.1.2). Genes: proC (CBI38_07805, A0A2S2BSG2)
  L-proline + NADP(+) = (S)-1-pyrroline-5-carboxylate + NADPH + 2 H(+) [RHEA:14109]
  L-proline + NAD(+) = (S)-1-pyrroline-5-carboxylate + NADH + 2 H(+) [RHEA:14105]

Not placed at a step:
Other members. Genes: CBI38_19895 (A0A2S2BXW6)

Pathway: L-proline biosynthesis (amino-acid biosynthesis) in Rhodococcus oxybenzonivorans.
